(R,R)-butane-2,3-diol biosynthesis in Iningainema tapete BLCC-T55

Class: Polyol metabolism. Proteins placed by automatic annotation (unreviewed entries).

Sub-pathway: (R,R)-butane-2,3-diol from pyruvate
Step 2 of 3: acetolactate decarboxylase (EC 4.1.1.5). Genes: ICL16_27445 (A0A8J6XPE6)
  (2S)-2-acetolactate + H(+) = (R)-acetoin + CO2 [RHEA:21580]
